L-isoleucine biosynthesis in Labilithrix luteola

Class: Amino-acid biosynthesis. Proteins placed by automatic annotation (unreviewed entries).

Sub-pathway: L-isoleucine from 2-oxobutanoate
Step 1 of 4: acetolactate synthase (EC 2.2.1.6). Genes: AKJ09_04506 (A0A0K1PWE7)
  2 pyruvate + H(+) = (2S)-2-acetolactate + CO2 [RHEA:25249]
Step 2 of 4: ketol-acid reductoisomerase (NADP(+)) (EC 1.1.1.86); ketol-acid reductoisomerase [NAD(P)(+)] (EC 1.1.1.383). Genes: ilvC (AKJ09_04505, A0A0K1PWT9)
  (2R)-2,3-dihydroxy-3-methylbutanoate + NADP(+) = (2S)-2-acetolactate + NADPH + H(+) [RHEA:22068]
  (2R,3R)-2,3-dihydroxy-3-methylpentanoate + NADP(+) = (S)-2-ethyl-2-hydroxy-3-oxobutanoate + NADPH + H(+) [RHEA:13493]
Step 3 of 4: dihydroxy-acid dehydratase (EC 4.2.1.9). Genes: ilvD (AKJ09_04504, A0A0K1PWE0)
  (2R)-2,3-dihydroxy-3-methylbutanoate = 3-methyl-2-oxobutanoate + H2O [RHEA:24809]
  (2R,3R)-2,3-dihydroxy-3-methylpentanoate = (S)-3-methyl-2-oxopentanoate + H2O [RHEA:27694]
Step 4 of 4: branched-chain-amino-acid transaminase (EC 2.6.1.42). Genes: ilvE (AKJ09_11361, A0A0K1QG42)
  L-leucine + 2-oxoglutarate = 4-methyl-2-oxopentanoate + L-glutamate [RHEA:18321]
  L-valine + 2-oxoglutarate = 3-methyl-2-oxobutanoate + L-glutamate [RHEA:24813]
  L-isoleucine + 2-oxoglutarate = (S)-3-methyl-2-oxopentanoate + L-glutamate [RHEA:24801]
Step 4 of 4: branched-chain-amino-acid transaminase (EC 2.6.1.42). Genes: AKJ09_02824 (A0A0K1PRI4)
  L-isoleucine + 2-oxoglutarate = (S)-3-methyl-2-oxopentanoate + L-glutamate [RHEA:24801]
  L-leucine + 2-oxoglutarate = 4-methyl-2-oxopentanoate + L-glutamate [RHEA:18321]
  L-valine + 2-oxoglutarate = 3-methyl-2-oxobutanoate + L-glutamate [RHEA:24813]
